Organism: Rattus norvegicus. Proteins placed by automatic annotation (unreviewed entries).

Sub-pathway: glutathione from L-cysteine and L-glutamate
Step 1 of 2: glutamate--cysteine ligase (EC 6.3.2.2). Genes: Gclc (A0A8I5ZU55)
  L-cysteine + L-glutamate + ATP = gamma-L-glutamyl-L-cysteine + ADP + phosphate + H(+) [RHEA:13285]
Step 2 of 2: glutathione synthase (EC 6.3.2.3). Genes: Gss (A0A8I6AYD3)
  gamma-L-glutamyl-L-cysteine + glycine + ATP = glutathione + ADP + phosphate + H(+) [RHEA:13557]

Not placed at a step:
Other members. Genes: Gclm (Q2VC85)

Pathway: glutathione biosynthesis (sulfur metabolism) in Rattus norvegicus.
